CTP biosynthesis via de novo pathway in Flavobacterium beibuense

Class: Pyrimidine metabolism. Proteins placed by automatic annotation (unreviewed entries).

Sub-pathway: UDP from UMP (UMPK route)
Step 1 of 1: UMP kinase (EC 2.7.4.22). Genes: pyrH (NU09_1548, A0A444WBL3)
  UMP + ATP = UDP + ADP [RHEA:24400]

Sub-pathway: CTP from UDP
Step 2 of 2: CTP synthase (glutamine hydrolyzing) (EC 6.3.4.2). Genes: pyrG (NU09_1819, A0A444WA15)
  UTP + L-glutamine + ATP + H2O = CTP + L-glutamate + ADP + phosphate + 2 H(+) [RHEA:26426]
  UTP + NH4(+) + ATP = CTP + ADP + phosphate + 2 H(+) [RHEA:16597]
  L-glutamine + H2O = L-glutamate + NH4(+) [RHEA:15889]
